Asap1
Organism: Mus musculus (translated from human by orthology)
Identifier: Q9QWY8
Protein name: Arf-GAP with SH3 domain, ANK repeat and PH domain-containing protein 1

Regulation collected from pathway and interaction resources:
1. Src (Proto-oncogene tyrosine-protein kinase Src) activates Asap1 [Adhesome, Cui2007, DOMINO, HINT, HPRD, IntAct, Lit-BM-17, PhosphoPoint, REACH, SPIKE, Sparser, Wang; PMID 9819391, 16636290, 17474147, 24957964]
2. Arf1 (ADP-ribosylation factor 1) inhibits Asap1 [Adhesome, HINT, HPRD, SPIKE; PMID 11773070, 16223492, 16332543]
3. Hck (Tyrosine-protein kinase HCK) acts on Asap1 [DOMINO, HINT, HPRD, IntAct, Lit-BM-17, PhosphoPoint, SPIKE; PMID 16636290, 12029088, 17145710]
4. Ptk2 (Focal adhesion kinase 1) activates Asap1 [Adhesome, Cui2007, HINT, HPRD, PhosphoPoint, Wang; PMID 12058076, 18786926]
5. Ptk2b (Protein-tyrosine kinase 2-beta) activates (majority of sources) or inhibits Asap1 [Adhesome, HPRD, SIGNOR, Wang, iPTMnet, phosphoELM; PMID 12771146]
6. Signalling regulators without a cited paper, each activates Asap1: Ar [Cui2007, Wang]
7. Foxp3 (Forkhead box protein P3) regulates transcription of Asap1 [HTRIdb; PMID 20554955]
8. Phosphorylation at Tyr308 by Ptk2b [PhosphoSite]; Src [PhosphoSite]
9. Phosphorylation at Tyr323 by Ptk2b [SIGNOR; PMID 12771146]
10. Phosphorylation at Tyr782 by Ptk2b [PhosphoSite, SIGNOR; PMID 12771146]
11. Binding partners, no direction known: Abl1 [DOMINO, SPIKE; PMID 17474147]; Cbl [HPRD, SPIKE; PMID 17255943]; Crk [DOMINO, HINT, IntAct, Lit-BM-17, SPIKE; PMID 17474147, 15719014, 33961781, 9819391, 19380743]; Cttn [Adhesome, DOMINO, HINT, IntAct, LMPID, Lit-BM-17, SPIKE, Wang; PMID 16636290, 15719014, 17255943, 12672817, 17893324]; Eef1a1 [Cui2007, Wang]; Fyn [DOMINO, HINT, IntAct, Lit-BM-17, SPIKE; PMID 16636290, 17474147]; Grb2 [DOMINO, HINT, IntAct, Lit-BM-17, SPIKE; PMID 17474147, 21706016, 33961781, 20936779, 21988832, 19380743]; Nck1 [DOMINO, HINT, IntAct, Lit-BM-17, SPIKE; PMID 16636290, 17474147]; Pacsin2 [DOMINO, Lit-BM-17; PMID 16636290, 19041431]; Pik3r1 [DOMINO, SPIKE; PMID 17474147]; Plcg1 [DOMINO, InnateDB, IntAct, Lit-BM-17, SPIKE; PMID 17474147]; Reps2 [Cui2007, HPRD, NetPath, Wang; PMID 12149250]; Sh3kbp1 [Adhesome, CancerCellMap, Cui2007, ELM, HINT, HPRD, IntAct, NetPath, SPIKE, Wang; PMID 15090612, 17255943, 33961781, 15719014]